A KEGG organism pathway
Organism: Gordonia insulae (Prokaryotes > Bacteria > Actinomycetota > Gordonia)
Projected from a reference pathway through KEGG orthologs, so not all of it need apply to this organism.

[Reaction sequence 1]
Step 1: Phosphoenolpyruvate + D-Erythrose 4-phosphate => 2-Dehydro-3-deoxy-D-arabino-heptonate 7-phosphate. Phosphoenolpyruvate + D-Erythrose 4-phosphate + H2O <=> 2-Dehydro-3-deoxy-D-arabino-heptonate 7-phosphate + Orthophosphate (R01826, EC 2.5.1.54). Catalysed by 3-deoxy-7-phosphoheptulonate synthase: aroG_1 (D7316_00252), aroG_2 (D7316_01592).
Step 2: 2-Dehydro-3-deoxy-D-arabino-heptonate 7-phosphate => 3-Dehydroquinate. 2-Dehydro-3-deoxy-D-arabino-heptonate 7-phosphate <=> 3-Dehydroquinate + Orthophosphate (R03083, EC 4.2.3.4). Catalysed by 3-dehydroquinate synthase: aroB (D7316_00853).
Step 3: 3-Dehydroquinate <=> 3-Dehydroshikimate. 3-Dehydroquinate <=> 3-Dehydroshikimate + H2O (R03084, EC 4.2.1.10). Catalysed by 3-dehydroquinate dehydratase II: aroQ (D7316_03436).
Step 4: 3-Dehydroshikimate <=> Shikimate. Shikimate + NADP+ <=> 3-Dehydroshikimate + NADPH + H+ (R02413, EC 1.1.1.25). Catalysed by shikimate dehydrogenase: D7316_01283.
Step 5: Shikimate => Shikimate 3-phosphate. ATP + Shikimate <=> ADP + Shikimate 3-phosphate (R02412, EC 2.7.1.71). Catalysed by shikimate kinase: aroK (D7316_00852).
Step 6: Shikimate 3-phosphate <=> 5-O-(1-Carboxyvinyl)-3-phosphoshikimate. Phosphoenolpyruvate + Shikimate 3-phosphate <=> Orthophosphate + 5-O-(1-Carboxyvinyl)-3-phosphoshikimate (R03460, EC 2.5.1.19). Catalysed by 3-phosphoshikimate 1-carboxyvinyltransferase: aroA_1 (D7316_01266), aroA_2 (D7316_05107).
Step 7: 5-O-(1-Carboxyvinyl)-3-phosphoshikimate => Chorismate. 5-O-(1-Carboxyvinyl)-3-phosphoshikimate <=> Chorismate + Orthophosphate (R01714, EC 4.2.3.5). Catalysed by chorismate synthase: aroC (D7316_00851).

[Reaction sequence 2]
Step 1: Chorismate => Anthranilate. Chorismate + Ammonia <=> Anthranilate + Pyruvate + H2O (R00985, EC 4.1.3.27). Catalysed by anthranilate synthase component I: trpE (D7316_00339). Alternatively: Chorismate + L-Glutamine <=> Anthranilate + Pyruvate + L-Glutamate (R00986, EC 4.1.3.27). Catalysed by anthranilate synthase component I: trpE.
Step 2: Anthranilate <=> N-(5-Phospho-D-ribosyl)anthranilate. N-(5-Phospho-D-ribosyl)anthranilate + Diphosphate <=> Anthranilate + 5-Phospho-alpha-D-ribose 1-diphosphate (R01073, EC 2.4.2.18). Catalysed by anthranilate phosphoribosyltransferase: trpD (D7316_00235).
Step 3: N-(5-Phospho-D-ribosyl)anthranilate <=> 1-(2-Carboxyphenylamino)-1-deoxy-D-ribulose 5-phosphate (R03509, EC 5.3.1.24). Catalysed by phosphoribosyl isomerase A: priA_1 (D7316_00334).
Step 4: 1-(2-Carboxyphenylamino)-1-deoxy-D-ribulose 5-phosphate <=> Indoleglycerol phosphate. 1-(2-Carboxyphenylamino)-1-deoxy-D-ribulose 5-phosphate <=> Indoleglycerol phosphate + CO2 + H2O (R03508, EC 4.1.1.48). Catalysed by indole-3-glycerol phosphate synthase: trpC (D7316_00341).
Step 5: Indoleglycerol phosphate <=> L-Tryptophan. L-Serine + Indoleglycerol phosphate <=> L-Tryptophan + D-Glyceraldehyde 3-phosphate + H2O (R02722, EC 4.2.1.20). Catalysed by tryptophan synthase alpha chain: trpA (D7316_00343); tryptophan synthase beta chain: trpB_1 (D7316_00342); tryptophan synthase beta chain: trpB_2 (D7316_03909).

[Reaction sequence 3]
Step 1: Chorismate <=> Prephenate (R01715, EC 5.4.99.5). Catalysed by chorismate mutase: D7316_01879.
Step 2: Prephenate => Phenylpyruvate. Prephenate <=> Phenylpyruvate + H2O + CO2 (R01373, EC 4.2.1.51). Catalysed by prephenate dehydratase: pheA (D7316_03493).
Step 3: Phenylpyruvate <=> L-Phenylalanine. L-Phenylalanine + 2-Oxoglutarate <=> Phenylpyruvate + L-Glutamate (R00694, EC 2.6.1.9). Catalysed by histidinol-phosphate aminotransferase: D7316_00183, hisC (D7316_00330), pat_1 (D7316_00922), pat_2 (D7316_01884), pat_3 (D7316_03352).

[Reaction sequence 4]
Step 1: Chorismate <=> Prephenate. Reaction R01715 (D7316_01879), as in step 1 of reaction sequence 3.
Step 2: Prephenate <=> 3-(4-Hydroxyphenyl)pyruvate. Prephenate + NAD+ <=> 3-(4-Hydroxyphenyl)pyruvate + CO2 + NADH + H+ (R01728, EC 1.3.1.12). Catalysed by prephenate dehydrogenase: tyrA (D7316_03344).
Step 3: 3-(4-Hydroxyphenyl)pyruvate <=> L-Tyrosine. L-Tyrosine + 2-Oxoglutarate <=> 3-(4-Hydroxyphenyl)pyruvate + L-Glutamate (R00734, EC 2.6.1.9). Catalysed by histidinol-phosphate aminotransferase: D7316_00183, hisC, pat_1, pat_2, pat_3.

[Further reactions]
L-Arogenate => L-Phenylalanine. L-Arogenate <=> L-Phenylalanine + H2O + CO2 (R00691, EC 4.2.1.51). Catalysed by prephenate dehydratase: pheA.
3-Dehydroshikimate => 3,4-Dihydroxybenzoate. 3-Dehydroshikimate <=> 3,4-Dihydroxybenzoate + H2O (R01627, EC 4.2.1.118). Catalysed by 3-dehydroshikimate dehydratase: lly (D7316_05045).
Shikimate <=> 3-Dehydroshikimate. Shikimate + NAD+ <=> 3-Dehydroshikimate + NADH + H+ (R06847, EC 1.1.1.24). Catalysed by quinate/shikimate dehydrogenase (NAD+): aroE_2 (D7316_05043).
Indoleglycerol phosphate <=> Indole. Indoleglycerol phosphate <=> Indole + D-Glyceraldehyde 3-phosphate (R02340, EC 4.2.1.20). Catalysed by tryptophan synthase alpha chain: trpA; tryptophan synthase beta chain: trpB_1; tryptophan synthase beta chain: trpB_2.
Indole => L-Tryptophan. L-Serine + Indole <=> L-Tryptophan + H2O (R00674, EC 4.2.1.20). Catalysed by tryptophan synthase alpha chain: trpA; tryptophan synthase beta chain: trpB_1; tryptophan synthase beta chain: trpB_2.
Quinate <=> 3-Dehydroquinate. Quinate + NAD+ <=> 3-Dehydroquinate + NADH + H+ (R01872, EC 1.1.1.24). Catalysed by quinate/shikimate dehydrogenase (NAD+): aroE_2.

This pathway is Phenylalanine, tyrosine and tryptophan biosynthesis - Gordonia insulae.
KEGG pathway gom00400
Class: Metabolism > Amino acid metabolism

[Modules complete in this genome]
Shikimate pathway, phosphoenolpyruvate + erythrose-4P => chorismate (M00022)
